Organism: Boechera stricta
Source: PlantRegMap
Method: promoter motif matches that lie in conserved elements or pass the FunTFBS conservation filter

Targets with a functional binding site (FunTFBS) (27):
Bostr.0556s0006, Bostr.0556s0047, Bostr.0568s0375, Bostr.10040s0006, Bostr.10180s0002, Bostr.10273s0157, Bostr.10273s0333, Bostr.10689s0003, Bostr.10689s0004, Bostr.10689s0052, Bostr.12659s0264, Bostr.13129s0182, Bostr.13158s0166, Bostr.13671s0427, Bostr.22252s0286, Bostr.26959s0051, Bostr.3148s0026, Bostr.3359s0119, Bostr.6758s0039, Bostr.7128s0062, Bostr.7200s0111, Bostr.7867s0018, Bostr.7867s0019, Bostr.7867s0258, Bostr.7867s0724,
Bostr.7867s1009, Bostr.7867s1562

Targets with a motif in a conserved element (130):
Bostr.10273s0013, Bostr.26527s0223, Bostr.15697s0011, Bostr.28625s0267, Bostr.7365s0022, Bostr.19424s0012, Bostr.20903s0104, Bostr.16335s0068, Bostr.13158s0225, Bostr.20129s0034, Bostr.20129s0245, Bostr.13671s0312, Bostr.25542s0119, Bostr.4824s0008, Bostr.23794s0735, Bostr.7867s0318, Bostr.25993s0009, Bostr.3288s0035, Bostr.22252s0285, Bostr.2983s0199, Bostr.23794s0358, Bostr.10273s0045, Bostr.0568s0371, Bostr.7128s0047, Bostr.0556s0762,
Bostr.29268s0001, Bostr.26959s0032, Bostr.19424s0925, Bostr.19424s0028, Bostr.15697s0341, Bostr.5022s0162, Bostr.2983s0198, Bostr.10273s0261, Bostr.2902s0225, Bostr.25219s0227, Bostr.11793s0132, Bostr.26675s0057, Bostr.7128s0447, Bostr.5022s0051, Bostr.26675s0169, Bostr.7867s1292, Bostr.19424s0027, Bostr.20129s0506, Bostr.13129s0457, Bostr.13208s0007, Bostr.10273s0349, Bostr.7867s1281, Bostr.2902s0046, Bostr.3053s0021, Bostr.7128s0255,
Bostr.7867s0361, Bostr.15697s0369, Bostr.22252s0366, Bostr.0568s0037, Bostr.12659s0042, Bostr.2902s0142, Bostr.3148s0045, Bostr.28794s0011, Bostr.7867s0212, Bostr.25375s0039, Bostr.23794s0327, Bostr.23794s0734, Bostr.7867s0238, Bostr.2902s0304, Bostr.6758s0036, Bostr.1040s0075, Bostr.25542s0101, Bostr.13129s0361, Bostr.26527s0222, Bostr.25993s0518, Bostr.19424s0666, Bostr.26833s0336, Bostr.7128s0552, Bostr.12659s0206, Bostr.29514s0044,
Bostr.7867s1578, Bostr.2128s0097, Bostr.26675s0397, Bostr.13158s0226, Bostr.16335s0045, Bostr.2902s0317, Bostr.7867s1280, Bostr.20129s0542, Bostr.3640s0118, Bostr.13671s0313, Bostr.12659s0379, Bostr.3288s0201, Bostr.11568s0016, Bostr.1460s0029, Bostr.26833s0879, Bostr.13129s0379, Bostr.2392s0012, Bostr.12302s0083, Bostr.16335s0042, Bostr.20129s0362, Bostr.3288s0078, Bostr.25219s0384, Bostr.25219s0236, Bostr.6864s0120, Bostr.19424s0957,
Bostr.11214s0004, Bostr.20129s0463, Bostr.27991s0217, Bostr.7128s0094, Bostr.26527s0090, Bostr.0556s0434, Bostr.1460s0161, Bostr.7903s0070, Bostr.7128s0622, Bostr.20129s0343, Bostr.15697s0461, Bostr.7903s0087, Bostr.3288s0036, Bostr.2902s0277, Bostr.26675s0361, Bostr.10273s0173, Bostr.5325s0026, Bostr.8819s0125, Bostr.9638s0100, Bostr.18473s0188, Bostr.10273s0087, Bostr.18473s0276, Bostr.3288s0023, Bostr.27991s0218, Bostr.2983s0018,
Bostr.9345s0014, Bostr.10273s0449, Bostr.25219s0184, Bostr.9345s0052, Bostr.17775s0002

Regulon: Bostr.25219s0275 targets
